A KEGG organism pathway
Organism: Ureibacillus thermophilus (Prokaryotes > Bacteria > Bacilli > Ureibacillus)
The steps and any description are KEGG's general ones. This genome's genes are matched to them by orthology.

[Reactions]
UDP-N-acetyl-alpha-D-glucosamine => UDP-N-acetyl-3-(1-carboxyvinyl)-D-glucosamine. Phosphoenolpyruvate + UDP-N-acetyl-alpha-D-glucosamine <=> UDP-N-acetyl-3-(1-carboxyvinyl)-D-glucosamine + Orthophosphate (R00660, EC 2.5.1.7). Catalysed by UDP-N-acetylglucosamine 1-carboxyvinyltransferase: DKZ56_04795, murA (DKZ56_04950).
UDP-N-acetyl-3-(1-carboxyvinyl)-D-glucosamine => UDP-N-acetylmuramate. UDP-N-acetylmuramate + NAD+ <=> UDP-N-acetyl-3-(1-carboxyvinyl)-D-glucosamine + NADH + H+ (R03191, EC 1.3.1.98). Catalysed by UDP-N-acetylmuramate dehydrogenase: murB (DKZ56_01030).
UDP-N-acetylmuramate => UDP-N-acetylmuramoyl-L-alanine. ATP + UDP-N-acetylmuramate + L-Alanine <=> ADP + Orthophosphate + UDP-N-acetylmuramoyl-L-alanine (R03193, EC 6.3.2.8). Catalysed by UDP-N-acetylmuramate--alanine ligase: DKZ56_12200.
UDP-N-acetylmuramoyl-L-alanine => UDP-N-acetylmuramoyl-L-alanyl-D-glutamate. ATP + UDP-N-acetylmuramoyl-L-alanine + D-Glutamate <=> ADP + Orthophosphate + UDP-N-acetylmuramoyl-L-alanyl-D-glutamate (R02783, EC 6.3.2.9). Catalysed by UDP-N-acetylmuramoylalanine--D-glutamate ligase: DKZ56_06590.
UDP-N-acetylmuramoyl-L-alanyl-D-glutamate => UDP-N-acetylmuramoyl-L-alanyl-gamma-D-glutamyl-L-lysine. ATP + UDP-N-acetylmuramoyl-L-alanyl-D-glutamate + L-Lysine <=> ADP + Orthophosphate + UDP-N-acetylmuramoyl-L-alanyl-gamma-D-glutamyl-L-lysine (R02786, EC 6.3.2.7). Catalysed by UDP-N-acetylmuramoyl-L-alanyl-D-glutamate-L-lysine ligase: DKZ56_06045.
UDP-N-acetylmuramoyl-L-alanyl-gamma-D-glutamyl-L-lysine + D-Alanyl-D-alanine => UDPMurNAc(oyl-L-Ala-D-gamma-Glu-L-Lys-D-Ala-D-Ala). ATP + UDP-N-acetylmuramoyl-L-alanyl-gamma-D-glutamyl-L-lysine + D-Alanyl-D-alanine <=> ADP + Orthophosphate + UDPMurNAc(oyl-L-Ala-D-gamma-Glu-L-Lys-D-Ala-D-Ala) (R04573, EC 6.3.2.10). Catalysed by UDP-N-acetylmuramoyl-tripeptide--D-alanyl-D-alanine ligase: DKZ56_00935.
UDPMurNAc(oyl-L-Ala-D-gamma-Glu-L-Lys-D-Ala-D-Ala) + di-trans,poly-cis-Undecaprenyl phosphate => MurAc(oyl-L-Ala-D-gamma-Glu-L-Lys-D-Ala-D-Ala)-diphospho-undecaprenol. UDPMurNAc(oyl-L-Ala-D-gamma-Glu-L-Lys-D-Ala-D-Ala) + di-trans,poly-cis-Undecaprenyl phosphate <=> UMP + MurAc(oyl-L-Ala-D-gamma-Glu-L-Lys-D-Ala-D-Ala)-diphospho-undecaprenol (R05629, EC 2.7.8.13). Catalysed by phospho-N-acetylmuramoyl-pentapeptide-transferase: DKZ56_06585.
MurAc(oyl-L-Ala-D-gamma-Glu-L-Lys-D-Ala-D-Ala)-diphospho-undecaprenol => Undecaprenyl-diphospho-N-acetylmuramoyl-(N-acetylglucosamine)-L-alanyl-gamma-D-glutamyl-L-lysyl-D-alanyl-D-alanine. MurAc(oyl-L-Ala-D-gamma-Glu-L-Lys-D-Ala-D-Ala)-diphospho-undecaprenol + UDP-N-acetyl-alpha-D-glucosamine <=> Undecaprenyl-diphospho-N-acetylmuramoyl-(N-acetylglucosamine)-L-alanyl-gamma-D-glutamyl-L-lysyl-D-alanyl-D-alanine + UDP (R05662, EC 2.4.1.227). Catalysed by UDP-N-acetylglucosamine--N-acetylmuramyl-(pentapeptide) pyrophosphoryl-undecaprenol N-acetylglucosamine transferase: DKZ56_09120.
UDP-N-acetylmuramoyl-L-alanyl-D-glutamate => UDP-N-acetylmuramoyl-L-alanyl-gamma-D-glutamyl-meso-2,6-diaminopimelate. ATP + UDP-N-acetylmuramoyl-L-alanyl-D-glutamate + meso-2,6-Diaminoheptanedioate <=> ADP + Orthophosphate + UDP-N-acetylmuramoyl-L-alanyl-gamma-D-glutamyl-meso-2,6-diaminopimelate (R02788, EC 6.3.2.13). Catalysed by UDP-N-acetylmuramoyl-L-alanyl-D-glutamate--2,6-diaminopimelate ligase: DKZ56_06465.
UDP-N-acetylmuramoyl-L-alanyl-gamma-D-glutamyl-meso-2,6-diaminopimelate + D-Alanyl-D-alanine => UDP-N-acetylmuramoyl-L-alanyl-D-glutamyl-6-carboxy-L-lysyl-D-alanyl-D-alanine. ATP + UDP-N-acetylmuramoyl-L-alanyl-gamma-D-glutamyl-meso-2,6-diaminopimelate + D-Alanyl-D-alanine <=> ADP + Orthophosphate + UDP-N-acetylmuramoyl-L-alanyl-D-glutamyl-6-carboxy-L-lysyl-D-alanyl-D-alanine (R04617, EC 6.3.2.10). Catalysed by UDP-N-acetylmuramoyl-tripeptide--D-alanyl-D-alanine ligase: DKZ56_00935.
UDP-N-acetylmuramoyl-L-alanyl-D-glutamyl-6-carboxy-L-lysyl-D-alanyl-D-alanine + di-trans,poly-cis-Undecaprenyl phosphate => Undecaprenyl-diphospho-N-acetylmuramoyl-L-alanyl-D-glutamyl-meso-2,6-diaminopimeloyl-D-alanyl-D-alanine. UDP-N-acetylmuramoyl-L-alanyl-D-glutamyl-6-carboxy-L-lysyl-D-alanyl-D-alanine + di-trans,poly-cis-Undecaprenyl phosphate <=> UMP + Undecaprenyl-diphospho-N-acetylmuramoyl-L-alanyl-D-glutamyl-meso-2,6-diaminopimeloyl-D-alanyl-D-alanine (R05630, EC 2.7.8.13). Catalysed by phospho-N-acetylmuramoyl-pentapeptide-transferase: DKZ56_06585.
Undecaprenyl-diphospho-N-acetylmuramoyl-L-alanyl-D-glutamyl-meso-2,6-diaminopimeloyl-D-alanyl-D-alanine => Undecaprenyl-diphospho-N-acetylmuramoyl-(N-acetylglucosamine)-L-alanyl-D-glutamyl-meso-2,6-diaminopimeloyl-D-alanyl-D-alanine. Undecaprenyl-diphospho-N-acetylmuramoyl-L-alanyl-D-glutamyl-meso-2,6-diaminopimeloyl-D-alanyl-D-alanine + UDP-N-acetyl-alpha-D-glucosamine <=> Undecaprenyl-diphospho-N-acetylmuramoyl-(N-acetylglucosamine)-L-alanyl-D-glutamyl-meso-2,6-diaminopimeloyl-D-alanyl-D-alanine + UDP (R05032, EC 2.4.1.227). Catalysed by UDP-N-acetylglucosamine--N-acetylmuramyl-(pentapeptide) pyrophosphoryl-undecaprenol N-acetylglucosamine transferase: DKZ56_09120.
UDP-N-acetyl-3-(1-carboxyvinyl)-D-glucosamine => UDP-N-acetylmuramate. UDP-N-acetylmuramate + NADP+ <=> UDP-N-acetyl-3-(1-carboxyvinyl)-D-glucosamine + NADPH + H+ (R03192, EC 1.3.1.98). Catalysed by UDP-N-acetylmuramate dehydrogenase: murB.
D-Alanine <=> D-Alanyl-D-alanine. ATP + 2 D-Alanine <=> ADP + Orthophosphate + D-Alanyl-D-alanine (R01150, EC 6.3.2.4). Catalysed by D-alanine-D-alanine ligase: DKZ56_00940.
di-trans,poly-cis-Undecaprenol => di-trans,poly-cis-Undecaprenyl phosphate. ATP + di-trans,poly-cis-Undecaprenol <=> ADP + di-trans,poly-cis-Undecaprenyl phosphate (R05626, EC 2.7.1.66). Catalysed by undecaprenol kinase: DKZ56_10590.
trans,trans-Farnesyl diphosphate => di-trans,poly-cis-Undecaprenyl diphosphate. trans,trans-Farnesyl diphosphate + 8 Isopentenyl diphosphate <=> di-trans,poly-cis-Undecaprenyl diphosphate + 8 Diphosphate (R06447, EC 2.5.1.31). Catalysed by undecaprenyl diphosphate synthase: DKZ56_07215.
di-trans,poly-cis-Undecaprenyl diphosphate => di-trans,poly-cis-Undecaprenyl phosphate. di-trans,poly-cis-Undecaprenyl diphosphate + H2O <=> di-trans,poly-cis-Undecaprenyl phosphate + Orthophosphate (R05627, EC 3.6.1.27). Catalysed by undecaprenyl-diphosphatase: DKZ56_01225.

[Other genes on the map]
DKZ56_08420: PBP1A family penicillin-binding protein [K05366; EC 2.4.99.28, 3.4.16.4]
DKZ56_12575: penicillin-binding protein [K18770; EC 2.4.99.28, 3.4.16.4]
DKZ56_04665: PBP1A family penicillin-binding protein [K21464; EC 2.4.99.28, 3.4.16.4]
DKZ56_06410: cell division protein FtsW [K03588; EC 2.4.99.28]
DKZ56_06595: cell division protein FtsW [K03588; EC 2.4.99.28]
DKZ56_00950: rod shape-determining protein RodA [K05837; EC 2.4.99.28]
DKZ56_06575: penicillin-binding protein [K08724]
DKZ56_06580: stage V sporulation protein D [K08384]
DKZ56_10455: penicillin-binding protein 2 [K21465]
DKZ56_02290: D-alanyl-D-alanine carboxypeptidase [K07258; EC 3.4.16.4]
DKZ56_08045: D-alanyl-D-alanine carboxypeptidase [K07258; EC 3.4.16.4]
dacB (DKZ56_08880): D-alanyl-D-alanine carboxypeptidase/D-alanyl-D-alanine-endopeptidase [K07259; EC 3.4.16.4, 3.4.21.-]
DKZ56_00970: D-alanyl-D-alanine carboxypeptidase family protein [K07260; EC 3.4.17.14]
DKZ56_12120: penicillin-binding protein [K03693]

The pathway described above: Peptidoglycan biosynthesis - Ureibacillus thermophilus
KEGG pathway uth00550
Class: Metabolism > Glycan biosynthesis and metabolism
